O-Antigen repeat unit biosynthesis - Paraglaciecola sp. T6c
KEGG pathway pat00542
Organism: Paraglaciecola sp. T6c (Prokaryotes > Bacteria > other Gammaproteobacteria > Paraglaciecola)
The steps and any description are KEGG's general ones. This genome's genes are matched to them by orthology.
Class: Metabolism > Glycan biosynthesis and metabolism

O-antigen is a repetitive glycan polymer synthesized as the most variable part in the lipopolysaccharide (LPS) biosynthesis (map00541). Structural diversity of O-antigen repeat units results from genetic diversity as summarized here for completely sequenced Escherichia coli genomes, many of which are for pathogenic strains.

## Genes
* Patl_3243: undecaprenyl-phosphate alpha-N-acetylglucosaminyl 1-phosphatetransferase [K02851; EC 2.7.8.33, 2.7.8.35]
